Organism: Chordeiles acutipennis. Proteins placed by automatic annotation (unreviewed entries).

Sub-pathway: hypotaurine from L-cysteine
Step 1 of 2: cysteine dioxygenase (EC 1.13.11.20). Genes: Cdo1 (CHOACU_R14327, A0A7L0UH96)
  L-cysteine + O2 = 3-sulfino-L-alanine + H(+) [RHEA:20441]

Pathway: taurine biosynthesis (organosulfur biosynthesis) in Chordeiles acutipennis.
